Organism: Rattus norvegicus (translated from human by orthology)
Modification: phosphorylation
Evidence: text mining, prediction, high-throughput screens or automatic expansion of pathway diagrams; not curated as such by hand; the effect may be indirect

Proteins and sites reported downstream:
- Stmn1: Ser38 [REACH; PMID 19925864]

Upstream protein: Wasf2